Organism: Asparagus officinalis
Source: MapMan bin assignment (PLAZA 5.0)

Genes assigned to this bin (1):
- evm.TU.AsparagusV1_02.518.V1.1

MapMan bin: Coenzyme metabolism > molybdenum cofactor biosynthesis > molybdopterin biosynthesis > molybdopterin synthase complex > sulfur carrier component CNX7
Identifier: 7.1.2.2.2
Parent bin: Coenzyme metabolism > molybdenum cofactor biosynthesis > molybdopterin biosynthesis > molybdopterin synthase complex
